Nucleotide Metabolism in Terriglobus roseus GAS232
Subsystem of EMBL GEMs Terriglobus roseus GAS232, a genome-scale metabolic model of Terriglobus roseus GAS232. It holds 3 reactions and 3 genes.
The model file names no subsystems; reactions are grouped by the subsystem or pathway that their identifiers have in BiGG, VMH, KEGG or MetaCyc, so a group may be only a fragment of its pathway.

reaction | equation | compartment | EC | gene rule | PMID
Adenylate kinase (Inorganic triphosphate) | AMP + Inorganic triphosphate <-> ADP + Diphosphate | cytosol | 2.7.4.3 | WP_083343538.1 | -
CTP synthase  NH3 | ATP + Ammonium + UTP -> ADP + CTP + 2 H+ + Phosphate | cytosol | 6.3.4.2 | WP_083345323.1 | -
5-Methylcytosine aminohydrolase | H+ + H2O + 5-Methylcytosine <-> Ammonium + Thymine | cytosol | 3.5.4.1 | WP_083344481.1 | -

Genes: WP_083343538.1, WP_083345323.1, WP_083344481.1